Organism: Sorghum bicolor
Source: SorghumBicolorCyc table of 20230103 (computationally predicted pathway/genome database)

Reaction steps:
1. aldehydo-D-galacturonate <=> D-galactopyranuronate (spontaneous)
2. D-galactopyranuronate + ATP => H+ + α-D-galacturonate 1-phosphate + ADP (EC 2.7.1.44)
   enzyme: D-galacturonokinase, encoded by Sobic.006G208200
3. H+ + α-D-galacturonate 1-phosphate + UTP => UDP-α-D-galacturonate + diphosphate
   no enzyme is linked to this step in the database

Genes (1): Sobic.006G208200

This is the pathway UDP-α-D-galacturonate biosynthesis II (from D-galacturonate)

Identifier: PWY-4
Synonyms: UDP-D-galacturonate biosynthesis (salvage pathway)
Pathway class: UDP-sugar Biosynthesis
Linked pathways: UDP-α-D-galacturonate -> homogalacturonan biosynthesis
Evidence in the reference record: experimental
References: PMID 14479162, 13752745, 14479161

Summary (from the reference record of this pathway):
General Information: Galacturonate (GalA) is a major sugar residue of plant pectic polysaccharides and a minor component of some plant arabinogalactan proteins (Darvill et al., 1980; Yates et al., 1996). GalA is also found in various cell-surface polysaccharides of different Gram negative bacteria (for review see [PMID 15563616]). The existence of GalA is not restricted to Gram-negative bacteria being present in the capsular polysaccharide of the Gram-positive human pathogen type-I Streptococcus pneumoniae, as well as in certain polysaccharides of the Cyanobacterium spp.. The synthesis of GalA-containing polymers requires UDP-α-D-galacturonate (UDP-GalA). The formation of UDP-D-GalA occurs via two routes: a) a salvage pathway leading to the formation of UDP-D-GalA from free galacturonate (this pathway), and b) a de novo synthesis route involving the epimerisation of UDP-D-glucuronate by a UDP-D-glucuronate 4-epimerase (UDP-α-D-galacturonate biosynthesis I (from UDP-D-glucuronate)). In plants, the primary role of the sugar salvage pathways is presumed to be in the recycling of sugars derived from the turnover of macromolecules such as polysaccharides, galactolipids and proteoglycans, which have sugar components. Key Notes on the Enzymes: The galacturonokinase and UDP-D-galacturonate pyrophosphorylase activities characterizing this pathway have been found in plants from extracts of Phaseolus aureus; unfortunately, further enzymatic characterization is not available at this time.
